One subsystem of EMBL GEMs Lewinella persica DSM 23188, a genome-scale metabolic model of Lewinella persica DSM 23188: 10 reactions and 1 gene.
The model file names no subsystems; reactions are grouped by the subsystem or pathway that their identifiers have in BiGG, VMH, KEGG or MetaCyc, so a group may be only a fragment of its pathway.

- 3 H+ + (S)-Methylmalonyl-CoA + 2 NADPH + Arachidic acid -> CO2 + CoA + H2O + 2 NADP+ + Methyl behenic acid in the cytosol. FASm220, encoded by WP_020568637.1.
- 3 H+ + (S)-Methylmalonyl-CoA + 2 NADPH + Methyl behenic acid -> CO2 + CoA + H2O + 2 NADP+ + Dimethyl lignoceric acid in the cytosol. FASm240, encoded by WP_020568637.1.
- 3 H+ + (S)-Methylmalonyl-CoA + 2 NADPH + Dimethyl lignoceric acid -> CO2 + CoA + H2O + 2 NADP+ + Tri-methyl hexacosanoate in the cytosol. FASm260, encoded by WP_020568637.1.
- 3 H+ + (S)-Methylmalonyl-CoA + 2 NADPH + Tri-methyl hexacosanoate -> CO2 + CoA + H2O + 2 NADP+ + Tetra-methyl octacosanoate in the cytosol. FASm280, encoded by WP_020568637.1.
- 2 H+ + 2 Tetra-methyl octacosanoate + Phthiocerol A -> 2 H2O + Phthiocerol dimycocerosate A (Mtb) in the cytosol. PDIMAS, no gene assigned.
- 5 L Glutamyl L alanine -> L-Alanine + 5-Oxoproline in the cytosol. GGLUCT2, no gene assigned.
- 14 H+ + 2 Malonyl-CoA + 2 (S)-Methylmalonyl-CoA + 10 NADPH + Eicosanoyl-ACP (n-C20:0) -> 2 CO2 + 4 CoA + 5 H2O + 10 NADP+ + Phthiocerol precursor bound ACP in the cytosol. PREPTHS, no gene assigned.
- H2O + Phthiocerol precursor bound ACP -> Acyl carrier protein + H+ + Phthiocerol precursor in the cytosol. PREPHACPH, no gene assigned.
- H+ + Phthiocerol precursor -> CO2 + Phthiodolone in the cytosol. PHTHDLS, no gene assigned.
- S-Adenosyl-L-methionine + NADPH + Phthiodolone -> S-Adenosyl-L-homocysteine + NADP+ + Phthiocerol A in the cytosol. PHTHS, no gene assigned.

Subsystem: Membrane Metabolism